not assigned > no ontology > pentatricopeptide (PPR) repeat-containing protein;PS > lightreaction
Chlamydomonas reinhardtii, MapMan bin assignment (MapMan 3, JGI v5.5)

Parent bin: not assigned > no ontology > pentatricopeptide (PPR) repeat-containing protein;PS
Child terms with annotated genes: not assigned > no ontology > pentatricopeptide (PPR) repeat-containing protein;PS > lightreaction > cytochrome b6/f (1); not assigned > no ontology > pentatricopeptide (PPR) repeat-containing protein;PS > lightreaction > photosystem II (1)

not assigned > no ontology > pentatricopeptide (PPR) repeat-containing protein;PS > lightreaction > cytochrome b6/f (1):
CHLRE_08g358250v5

not assigned > no ontology > pentatricopeptide (PPR) repeat-containing protein;PS > lightreaction > photosystem II (1):
CHLRE_10g430150v5
